Organism: Halorubrum salinarum. Proteins placed by automatic annotation (unreviewed entries).

Member: glycine hydroxymethyltransferase (EC 2.1.2.1). Genes: glyA (HPS36_09215, A0A7D3Y1R5)
  (6R)-5,10-methylene-5,6,7,8-tetrahydrofolate + glycine + H2O = (6S)-5,6,7,8-tetrahydrofolate + L-serine [RHEA:15481]
Member: formate--tetrahydrofolate ligase (EC 6.3.4.3). Genes: fhs (HPS36_14065, A0A7D3YGW3)
  (6S)-5,6,7,8-tetrahydrofolate + formate + ATP = (6R)-10-formyltetrahydrofolate + ADP + phosphate [RHEA:20221]
Member: methenyltetrahydrofolate cyclohydrolase (EC 3.5.4.9); methylenetetrahydrofolate dehydrogenase (NADP(+)) (EC 1.5.1.5). Genes: folD (HPS36_10930, A0A7D3Y241)
  (6R)-5,10-methenyltetrahydrofolate + H2O = (6R)-10-formyltetrahydrofolate + H(+) [RHEA:23700]
  (6R)-5,10-methylene-5,6,7,8-tetrahydrofolate + NADP(+) = (6R)-5,10-methenyltetrahydrofolate + NADPH [RHEA:22812]

Pathway: tetrahydrofolate interconversion (one-carbon metabolism) in Halorubrum salinarum.
